Adenosylcobalamin biosynthesis in Flavobacterium aquaticum

Class: Cofactor biosynthesis. Proteins placed by automatic annotation (unreviewed entries).

Sub-pathway: adenosylcobalamin from cob(II)yrinate a,c-diamide
Step 2 of 7: corrinoid adenosyltransferase (EC 2.5.1.17). Genes: B0I03_101288 (A0A327YV80)
  2 cob(II)alamin + reduced [electron-transfer flavoprotein] + 2 ATP = 2 adenosylcob(III)alamin + 2 triphosphate + oxidized [electron-transfer flavoprotein] + 3 H(+) [RHEA:28671]
  2 cob(II)yrinate a,c diamide + reduced [electron-transfer flavoprotein] + 2 ATP = 2 adenosylcob(III)yrinate a,c-diamide + 2 triphosphate + oxidized [electron-transfer flavoprotein] + 3 H(+) [RHEA:11528]
